Pyruvate fermentation in Pseudovibrio denitrificans

Class: Fermentation. Proteins placed by automatic annotation (unreviewed entries).

Sub-pathway: formate from pyruvate
Step 1 of 1: formate C-acetyltransferase (EC 2.3.1.54). Genes: SAMN05444141_10149 (A0A1I6XAG9)
  formate + acetyl-CoA = pyruvate + CoA [RHEA:11844]
